Enzyme: Icmt
Organism: Rattus norvegicus (translated from human by orthology)
Modification: methylation
Protein name: Protein-S-isoprenylcysteine O-methyltransferase

Substrates and sites (the sources may list a subunit or partner of the modifying enzyme):
- Hras: Cys186 [HPRD; PMID 12750467]